# Terpenoid backbone biosynthesis - Myotis myotis (greater mouse-eared bat)
KEGG pathway mmyo00900
Organism: Myotis myotis (greater mouse-eared bat) (Eukaryotes > Animals > Mammals > Chiroptera)
The steps and any description are KEGG's general ones. This genome's genes are matched to them by orthology.
Class: Metabolism > Metabolism of terpenoids and polyketides

C5 isoprenoid biosynthesis, mevalonate pathway (module M00095, complete in this genome)
Step 1: Acetyl-CoA <=> Acetoacetyl-CoA. 2 Acetyl-CoA <=> CoA + Acetoacetyl-CoA (R00238, EC 2.3.1.9). Catalysed by acetyl-CoA C-acetyltransferase: ACAT2 (118659755), ACAT1 (118664412).
Step 2: Acetoacetyl-CoA + Acetyl-CoA => (S)-3-Hydroxy-3-methylglutaryl-CoA. (S)-3-Hydroxy-3-methylglutaryl-CoA + CoA <=> Acetyl-CoA + H2O + Acetoacetyl-CoA (R01978, EC 2.3.3.10). Catalysed by hydroxymethylglutaryl-CoA synthase: HMGCS1 (118656149), HMGCS2 (118672831).
Step 3: (S)-3-Hydroxy-3-methylglutaryl-CoA => (R)-Mevalonate. (R)-Mevalonate + CoA + 2 NADP+ <=> (S)-3-Hydroxy-3-methylglutaryl-CoA + 2 NADPH + 2 H+ (R02082, EC 1.1.1.34). Catalysed by hydroxymethylglutaryl-CoA reductase (NADPH): HMGCR (118655928).
Step 4: (R)-Mevalonate => (R)-5-Phosphomevalonate. ATP + (R)-Mevalonate <=> ADP + (R)-5-Phosphomevalonate (R02245, EC 2.7.1.36). Catalysed by mevalonate kinase: MVK (118678201).
Step 5: (R)-5-Phosphomevalonate => (R)-5-Diphosphomevalonate. ATP + (R)-5-Phosphomevalonate <=> ADP + (R)-5-Diphosphomevalonate (R03245, EC 2.7.4.2). Catalysed by phosphomevalonate kinase: PMVK (118673304).
Step 6: (R)-5-Diphosphomevalonate => Isopentenyl diphosphate. ATP + (R)-5-Diphosphomevalonate <=> ADP + Orthophosphate + Isopentenyl diphosphate + CO2 (R01121, EC 4.1.1.33). Catalysed by diphosphomevalonate decarboxylase: MVD (118674447).
Step 7: Isopentenyl diphosphate <=> Dimethylallyl diphosphate (R01123, EC 5.3.3.2). Catalysed by isopentenyl-diphosphate Delta-isomerase: 118672764, 118678548.

C10-C20 isoprenoid biosynthesis, non-plant eukaryotes (module M00367, complete in this genome)
Step 1: Dimethylallyl diphosphate + Isopentenyl diphosphate => Geranyl diphosphate. Dimethylallyl diphosphate + Isopentenyl diphosphate <=> Diphosphate + Geranyl diphosphate (R01658, EC 2.5.1.1). Catalysed by farnesyl diphosphate synthase: FDPS (118673211); geranylgeranyl diphosphate synthase, type III: GGPS1 (118678828).
Step 2: Geranyl diphosphate + Isopentenyl diphosphate => trans,trans-Farnesyl diphosphate. Geranyl diphosphate + Isopentenyl diphosphate <=> Diphosphate + trans,trans-Farnesyl diphosphate (R02003, EC 2.5.1.10). Catalysed by farnesyl diphosphate synthase: FDPS; geranylgeranyl diphosphate synthase, type III: GGPS1.
Step 3: trans,trans-Farnesyl diphosphate + Isopentenyl diphosphate => Geranylgeranyl diphosphate. trans,trans-Farnesyl diphosphate + Isopentenyl diphosphate <=> Diphosphate + Geranylgeranyl diphosphate (R02061, EC 2.5.1.29). Catalysed by geranylgeranyl diphosphate synthase, type III: GGPS1.

Further reactions
* trans,trans-Farnesyl diphosphate => ditrans,polycis-Polyprenyl diphosphate. trans,trans-Farnesyl diphosphate + n Isopentenyl diphosphate <=> ditrans,polycis-Polyprenyl diphosphate + n Diphosphate (R05556, EC 2.5.1.87). Catalysed by ditrans,polycis-polyprenyl diphosphate synthase: DHDDS (118675383); dehydrodolichyl diphosphate syntase complex subunit NUS1: NUS1 (118660032).
* trans,trans-Farnesyl diphosphate => all-trans-Decaprenyl diphosphate. trans,trans-Farnesyl diphosphate + 7 Isopentenyl diphosphate <=> all-trans-Decaprenyl diphosphate + 7 Diphosphate (R09249, EC 2.5.1.91). Catalysed by decaprenyl-diphosphate synthase subunit 1: PDSS1 (118673581); decaprenyl-diphosphate synthase subunit 2: PDSS2 (118660248).
* trans,trans-Farnesyl diphosphate => S-Farnesyl protein. trans,trans-Farnesyl diphosphate + Protein-cysteine <=> S-Farnesyl protein + Diphosphate (R09844, EC 2.5.1.58). Catalysed by protein farnesyltransferase subunit beta: FNTB (118656482); protein farnesyltransferase/geranylgeranyltransferase type-1 subunit alpha: FNTA (118650290), 118677058.
* S-Farnesyl protein => Protein C-terminal S-farnesyl-L-cysteine. S-Farnesyl protein + H2O <=> Protein C-terminal S-farnesyl-L-cysteine + Peptide (R09845, EC 3.4.24.84). Catalysed by STE24 endopeptidase: ZMPSTE24 (118676447); intramembrane prenyl-peptidase: RCE1 (118665240).
* Protein C-terminal S-farnesyl-L-cysteine => Protein C-terminal S-farnesyl-L-cysteine methyl ester. S-Adenosyl-L-methionine + Protein C-terminal S-farnesyl-L-cysteine <=> S-Adenosyl-L-homocysteine + Protein C-terminal S-farnesyl-L-cysteine methyl ester (R04496, EC 2.1.1.100). Catalysed by protein-S-isoprenylcysteine O-methyltransferase: 118676320, ICMT (118676598).
* Farnesylcysteine => 2-trans,6-trans-Farnesal. Farnesylcysteine + Oxygen + H2O <=> 2-trans,6-trans-Farnesal + L-Cysteine + Hydrogen peroxide (R09562, EC 1.8.3.5, 1.8.3.6). Catalysed by prenylcysteine oxidase / farnesylcysteine lyase: PCYOX1L (118659051), PCYOX1 (118668888).

Modules complete in this genome
* C10-C20 isoprenoid biosynthesis, non-plant eukaryotes (M00367)
* C5 isoprenoid biosynthesis, mevalonate pathway (M00095)
